Organism: Luteimonas marina. Proteins placed by automatic annotation (unreviewed entries).

Member: long-chain-acyl-CoA dehydrogenase (EC 1.3.8.8); medium-chain acyl-CoA dehydrogenase (EC 1.3.8.7). Genes: FQY83_07285 (A0A5C5U6T2)
  a long-chain 2,3-saturated fatty acyl-CoA + oxidized [electron-transfer flavoprotein] + H(+) = a long-chain (2E)-enoyl-CoA + reduced [electron-transfer flavoprotein] [RHEA:17721]
  a medium-chain 2,3-saturated fatty acyl-CoA + oxidized [electron-transfer flavoprotein] + H(+) = a medium-chain (2E)-enoyl-CoA + reduced [electron-transfer flavoprotein] [RHEA:14477]
Member: 3-hydroxyacyl-CoA dehydrogenase (EC 1.1.1.35). Genes: FQY83_09975 (A0A5C5U0P3), FQY83_07080 (A0A5C5U6N5), FQY83_03670 (A0A5C5UCD9)
  a (3S)-3-hydroxyacyl-CoA + NAD(+) = a 3-oxoacyl-CoA + NADH + H(+) [RHEA:22432]

Pathway: fatty acid beta-oxidation (lipid metabolism) in Luteimonas marina.
